One subsystem of EMBL GEMs Halobacillus hunanensis Marseille P3457, a genome-scale metabolic model of Halobacillus hunanensis Marseille P3457: 4 reactions and 1 gene.
The model file names no subsystems; reactions are grouped by the subsystem or pathway that their identifiers have in BiGG, VMH, KEGG or MetaCyc, so a group may be only a fragment of its pathway.

- NADH + 2 Nitric oxide + 2 O2 -> H+ + NAD+ + 2 Nitrate in the cytosol. Nitric oxide dioxygenase (EC 1.14.12.17), encoded by WP_079529021.1.
- NADPH + 2 Nitric oxide + 2 O2 -> H+ + NADP+ + 2 Nitrate in the cytosol. Nitric oxide dioxygenase (EC 1.14.12.17), encoded by WP_079529021.1.
- 3 Ubiquinol-8 [cytosol] + 2 H+ [periplasm] + Nitrite [periplasm] -> 3 Ubiquinone-8 [cytosol] + 2 H2O [periplasm] + Ammonium [periplasm]. Nitrite Reductase (Ubiquinole-8, periplasm), no gene assigned.
- 3 Menaquinol 8 [cytosol] + 2 H+ [periplasm] + Nitrite [periplasm] -> 3 Menaquinone 8 [cytosol] + 2 H2O [periplasm] + Ammonium [periplasm]. Nitrite Reductase (Menaquinole-8, periplasm), no gene assigned.

Subsystem: Nitrogen metabolism